Pathway: Pentose and glucuronate interconversions - Clostridium tyrobutyricum
KEGG pathway ctyk00040
Organism: Clostridium tyrobutyricum (Prokaryotes > Bacteria > Clostridia > Clostridium)
Projected from a reference pathway through KEGG orthologs, so not all of it need apply to this organism.
Class: Metabolism > Carbohydrate metabolism

## Reactions
* D-Xylulose <=> D-Xylulose 5-phosphate. ATP + D-Xylulose <=> ADP + D-Xylulose 5-phosphate (R01639, EC 2.7.1.17). Catalysed by xylulokinase: xylB (CTK_C21070).
* D-Glucose 1-phosphate => UDP-glucose. UTP + D-Glucose 1-phosphate <=> Diphosphate + UDP-glucose (R00289, EC 2.7.7.9). Catalysed by UTP--glucose-1-phosphate uridylyltransferase: CTK_C08630, CTK_C04830, CTK_C04880, CTK_C22140.
* D-Xylose <=> D-Xylulose (R01432, EC 5.3.1.5). Catalysed by xylose isomerase: xylA (CTK_C21080).
* D-Ribulose 5-phosphate <=> D-Xylulose 5-phosphate (R01529, EC 5.1.3.1). Catalysed by ribulose-phosphate 3-epimerase: rpe (CTK_C18350).
* L-Ribulose 5-phosphate <=> D-Xylulose 5-phosphate (R05850, EC 5.1.3.4). Catalysed by L-ribulose-5-phosphate 4-epimerase: CTK_C23690.
